Organism: Bacillus licheniformis DSM 13 = ATCC 14580. Proteins placed by automatic annotation (unreviewed entries).

Member: N-acetylglucosaminyldiphosphoundecaprenol N-acetyl-beta-D-mannosaminyltransferase (EC 2.4.1.187). Genes: tagA (BL02432, Q65E79)
  UDP-N-acetyl-alpha-D-mannosamine + N-acetyl-alpha-D-glucosaminyl-di-trans,octa-cis-undecaprenyl diphosphate = N-acetyl-beta-D-mannosaminyl-(1->4)-N-acetyl-alpha-D-glucosaminyl di-trans,octa-cis-undecaprenyl diphosphate + UDP + H(+) [RHEA:16053]

Pathway: teichoic acid biosynthesis (cell wall biogenesis) in Bacillus licheniformis DSM 13 = ATCC 14580.
